L-ascorbate biosynthesis I (L-galactose pathway) in Chlorella ohadii
Subsystem of Chlorella Ohadii GEM (fayazsoleymani/c_ohadii_GEM), a genome-scale metabolic model of Chlorella ohadii. It holds 5 reactions and 6 genes.
The model file names no subsystems; reactions are grouped by the subsystem or pathway that their identifiers have in BiGG, VMH, KEGG or MetaCyc, so a group may be only a fragment of its pathway.

1. GDP-D-mannose pyrophosphorylase;mannose-1-phosphate-guanyltransferase;mannose-1-phosphate guanylyltransferase, EC 2.7.7.13
   GTP [cytoplasm] + alpha-D-mannose 1-phosphate [cytoplasm] + H+ [cytoplasm] + 3.28897e-05 prot_KAI7843054.1 [0] => GDP-alpha-D-mannose [cytoplasm] + diphosphate [cytoplasm]
   Genes: KAI7837580.1
   KEGG R00885

2. GDP-L-galactose phosphorylase, EC 2.7.7.69
   GDP-beta-L-galactose [cytoplasm] + phosphate [cytoplasm] + 1.81338e-05 prot_KAI7844650.1 [0] => beta-L-galactose 1-phosphate [cytoplasm] + GDP [cytoplasm] + H+ [cytoplasm]
   Genes: KAI7837290.1
   KEGG R07678

3. L-galactose dehydrogenase, EC 1.1.1.316
   L-Galactopyranose [cytoplasm] + NAD+ [cytoplasm] + 6.99485e-06 prot_KAI7845588.1 [0] => L-galactono-1,4-lactone [cytoplasm] + NADH [cytoplasm] + H+ [cytoplasm]
   Genes: KAI7837383.1
   KEGG R07675

4. L-galactono-1,4-lactone dehydrogenase, EC 1.3.2.3
   2 Cytochromes-C-Oxidized [chloroplast] + L-galactono-1,4-lactone [chloroplast] + 1.4291e-05 prot_KAI7836612.1 [0] => 2 Cytochromes-C-Reduced [chloroplast] + 3 H+ [chloroplast] + L-ascorbate [chloroplast]
   Genes: KAI7838973.1
   KEGG R00640

5. L-galactose-1-phosphate phosphatase;L-galactose 1-phosphate phosphatase_chloroplast, EC 3.1.3.93
   H2O + beta-L-galactose 1-phosphate => phosphate + L-Galactopyranose  (chloroplast)
   Genes: KAI7843873.1 and KAI7844648.1
   KEGG R07674